Organism: Brassica rapa
Source: MapMan bin assignment (PLAZA 5.0)

Genes assigned to this bin (2):
- BraA02t06786Z
- BraA07t30694Z

MapMan bin: RNA processing > RNA 3'-end processing > mRNA polyadenylation > Cleavage Stimulatory Factor (CstF) complex > component CstF64/Rna15
Identifier: 16.3.1.3.2
Parent bin: RNA processing > RNA 3'-end processing > mRNA polyadenylation > Cleavage Stimulatory Factor (CstF) complex
